A KEGG organism pathway
Organism: Vairimorpha ceranae (Eukaryotes > Fungi > Fungi incertae sedis > Microsporidia)
The steps and any description are KEGG's general ones. This genome's genes are matched to them by orthology.

Interactions and regulation (reference wiring, genes placed by orthology):
NCER_101711 [RAN] binds NCER_100029 [XPO1].

Genes:
NCER_100963: hypothetical protein [K09578; EC 5.2.1.8]
NCER_100616: hypothetical protein [K06062; EC 2.3.1.48]
NCER_101325: hypothetical protein [K15172]
NCER_100029: hypothetical protein [K14290]
NCER_101711: hypothetical protein [K07936]

The pathway described above: Viral life cycle - HIV-1 - Vairimorpha ceranae
KEGG pathway nce03250
Class: Genetic Information Processing > Information processing in viruses
